A KEGG organism pathway
Organism: Quatrionicoccus australiensis (Prokaryotes > Bacteria > Betaproteobacteria > Quatrionicoccus)
Genes are placed on KEGG's reference pathway by orthology. The organism may not use every step.

Reactions
* 5-Fluoromuconolactone => 2-Maleylacetate. 5-Fluoromuconolactone + H2O <=> 2-Maleylacetate + Hydrofluoric acid (R08120, EC 3.1.1.45). Catalysed by carboxymethylenebutenolidase: KI612_00815.
* 4-Fluoromuconolactone => 2-Maleylacetate. 4-Fluoromuconolactone + H2O <=> 2-Maleylacetate + Hydrofluoric acid (R08121, EC 3.1.1.45). Catalysed by carboxymethylenebutenolidase: KI612_00815.

The pathway described above: Fluorobenzoate degradation - Quatrionicoccus australiensis
KEGG pathway qau00364
Class: Metabolism > Xenobiotics biodegradation and metabolism
